Organism: Conyzicola lurida. Proteins placed by automatic annotation (unreviewed entries).

Sub-pathway: nicotinate D-ribonucleotide from nicotinate
Step 1 of 1: nicotinate phosphoribosyltransferase (EC 6.3.4.21). Genes: HD599_000842 (A0A841AM70)
  5-phospho-alpha-D-ribose 1-diphosphate + nicotinate + ATP + H2O = nicotinate beta-D-ribonucleotide + ADP + phosphate + diphosphate [RHEA:36163]

Sub-pathway: deamido-NAD(+) from nicotinate D-ribonucleotide
Step 1 of 1: nicotinate-nucleotide adenylyltransferase (EC 2.7.7.18). Genes: nadD (HD599_001838, A0A841APM8)
  nicotinate beta-D-ribonucleotide + ATP + H(+) = deamido-NAD(+) + diphosphate [RHEA:22860]

Sub-pathway: NAD(+) from deamido-NAD(+) (L-Gln route)
Step 1 of 1: NAD(+) synthase (glutamine-hydrolyzing) (EC 6.3.5.1). Genes: nadE (HD599_001611, A0A841ALR1)
  deamido-NAD(+) + L-glutamine + ATP + H2O = L-glutamate + AMP + diphosphate + NAD(+) + H(+) [RHEA:24384]

Sub-pathway: NAD(+) from deamido-NAD(+) (ammonia route)
Step 1 of 1: NAD(+) synthase (EC 6.3.1.5). Genes: nadE (HD599_000320, A0A841AFH6)
  deamido-NAD(+) + NH4(+) + ATP = AMP + diphosphate + NAD(+) + H(+) [RHEA:21188]

Sub-pathway: quinolinate from L-kynurenine
Step 2 of 3: kynureninase (EC 3.7.1.3). Genes: HD599_003154 (A0A841ASR3)
  3-hydroxy-L-kynurenine + H2O = 3-hydroxyanthranilate + L-alanine + H(+) [RHEA:25143]
  L-kynurenine + H2O = anthranilate + L-alanine + H(+) [RHEA:16813]

Pathway: NAD(+) biosynthesis (cofactor biosynthesis) in Conyzicola lurida.
